A KEGG organism pathway
Organism: Tyto alba (Barn owl) (Eukaryotes > Animals > Birds > Strigiformes)
The steps and any description are KEGG's general ones. This genome's genes are matched to them by orthology.

Interactions and regulation (reference wiring, genes placed by orthology):
* Key: -> activation, -| inhibition, => induced expression, =| repressed expression, --- binding, -+- dissociation, ..> indirect effect, -/- lost interaction, ... state change.
* TGFB2/TGFB3 -> TGFBR1/TGFBR2/104365779 [TGFBR2]
* TGFBR1/TGFBR2/104365779 [TGFBR2] -> SMAD3
* ADP -> STK11
* STK11 -> PRKAA2 group (PRKAA2, PRKAA1, PRKAB1, PRKAB2, PRKAG2, PRKAG3, PRKAG1); FOXO1 group (FOXO1, FOXO3, FOXO4, FOXO6) (phosphorylation)
* PRKAA2 group -> FOXO1 group (phosphorylation)
* AMP -> STK11
* SMAD4/116960559 [SMAD4] -> SMAD3
* MAPK9/MAPK10/MAPK8 -> FOXO1 group (phosphorylation)
* STK4 -> FOXO1 group (phosphorylation)
* NLK -| FOXO1 group (phosphorylation)
* IGF1 -> IGF1R
* IGF1R -> IRS1/IRS4/IRS2
* IRS1/IRS4/IRS2 -> PIK3CD group (PIK3CD, PIK3CB, PIK3CA, PIK3R1, PIK3R2, 104366887 [PIK3R1_2_3])
* PIK3CD group -> Phosphatidylinositol-3,4,5-trisphosphate
* Phosphatidylinositol-3,4,5-trisphosphate -> PDPK1
* PDPK1 -> CHUK/IKBKB; AKT2/AKT3/AKT1; SGK1/SGK2/104366729 [SGK3] (phosphorylation)
* SGK1/SGK2/104366729 [SGK3] -| FOXO1 group (phosphorylation)
* AKT2/AKT3/AKT1 -> CHUK/IKBKB (phosphorylation)
* AKT2/AKT3/AKT1 -| FOXO1 group (phosphorylation)
* CHUK/IKBKB -| FOXO1 group (phosphorylation)
* CHUK/IKBKB -| PTEN
* PTEN -| Phosphatidylinositol-3,4,5-trisphosphate (dephosphorylation)
* INS -> 104364445 [INSR]/116965112 [INSR]
* 104364445 [INSR]/116965112 [INSR] -> IRS1/IRS4/IRS2
* SETD7 -| FOXO1 group (methylation)
* L-Glutamate -> GRM1
* GRM1 --- HOMER2 group (HOMER2, HOMER3, HOMER1, 104357554 [HOMER]); 116965781 [AGAP2]/122153807 [AGAP2]
* HOMER2 group -> PIK3CD group (indirect effect)
* 116965781 [AGAP2]/122153807 [AGAP2] -> PIK3CD group (indirect effect)
* IL6 -> STAT3 (indirect effect)
* STAT3 -> FOXO1 group
* IL10 -> STAT3 (indirect effect)
* CSNK1E -> FOXO1 group (phosphorylation)
* MAPK13 group (MAPK13, MAPK11, MAPK14, MAPK12) -> FOXO1 group (phosphorylation)
* CDK2 -| FOXO1 group (phosphorylation)
* USP7 -| FOXO1 group
* FOXO1 group => CCNB1/CCNB2/CCNB3; CCND1/CCND2; CCNG2; 122152903 [CDKN2B]/122152904 [CDKN2B]; CDKN1A; CDKN1B; RBL2; PLK2 group (PLK2, PLK3, PLK4, 104367254 [PLK1], 122153983 [PLK1]); GADD45G/GADD45B/GADD45A; FASLG; BCL2L11; TNFSF10; BCL6; BNIP3; ATG12; GABARAPL2/GABARAPL1; CAT; SOD2; ATM; PCK1; G6PC1/G6PC2/122152839 [G6PC]; IL7R; KLF2; S1PR1/S1PR4; RAG1/RAG2; FBXO32/FBXO25
* EGF -> EGFR
* EGFR -> GRB2
* GRB2 -> SOS2/SOS1
* SOS2/SOS1 -> HRAS/KRAS/NRAS
* HRAS/KRAS/NRAS -> BRAF/RAF1
* BRAF/RAF1 -> MAP2K1/MAP2K2 (phosphorylation)
* MAP2K1/MAP2K2 -> MAPK1 (phosphorylation)
* MAPK1 -| FOXO1 group (phosphorylation)

Genes:
* TGFB2 (104357470): transforming growth factor beta-2 proprotein [K13376]
* TGFB3 (104366482): transforming growth factor beta-3 proprotein [K13377]
* TGFBR1 (104365018): TGF-beta receptor type-1 [K04674; EC 2.7.11.30]
* TGFBR2 (104361811): TGF-beta receptor type-2 [K04388; EC 2.7.11.30]
* 104365779: TGF-beta receptor type-2 [K04388; EC 2.7.11.30]
* SMAD4 (104366947): mothers against decapentaplegic homolog 4 isoform X1 [K04501]
* 116960559: mothers against decapentaplegic homolog 4-like [K04501]
* SMAD3 (104364371): mothers against decapentaplegic homolog 3 isoform X1 [K23605]
* STK11 (104359476): serine/threonine-protein kinase STK11 [K07298; EC 2.7.11.1]
* PRKAA2 (104359499): 5'-AMP-activated protein kinase catalytic subunit alpha-2 isoform X1 [K07198; EC 2.7.11.31]
* PRKAA1 (104366378): 5'-AMP-activated protein kinase catalytic subunit alpha-1 [K07198; EC 2.7.11.31]
* PRKAB1 (104363378): 5'-AMP-activated protein kinase subunit beta-1 [K07199]
* PRKAB2 (104368595): 5'-AMP-activated protein kinase subunit beta-2 isoform X1 [K07199]
* PRKAG2 (104357945): 5'-AMP-activated protein kinase subunit gamma-2 isoform X1 [K07200]
* PRKAG3 (104365954): 5'-AMP-activated protein kinase subunit gamma-3 [K07200]
* PRKAG1 (116962514): 5'-AMP-activated protein kinase subunit gamma-1 isoform X1 [K07200]
* NLK (104360296): serine/threonine-protein kinase NLK isoform X1 [K04468; EC 2.7.11.24]
* SKP2 (104365382): S-phase kinase-associated protein 2 isoform X1 [K03875]
* MDM2 (104361188): E3 ubiquitin-protein ligase Mdm2 isoform X2 [K06643; EC 2.3.2.27]
* SETD7 (104355912): histone-lysine N-methyltransferase SETD7 [K11431; EC 2.1.1.364]
* CREBBP (104357394): CREB-binding protein isoform X1 [K04498; EC 2.3.1.48]
* EP300 (104359441): histone acetyltransferase p300 [K04498; EC 2.3.1.48]
* SIRT1 (104358012): NAD-dependent protein deacetylase sirtuin-1 isoform X1 [K11411; EC 2.3.1.286]
* USP7 (104358891): ubiquitin carboxyl-terminal hydrolase 7 [K11838; EC 3.4.19.12]
* MAPK9 (104360918): mitogen-activated protein kinase 9 isoform X1 [K04440; EC 2.7.11.24]
* MAPK10 (104365312): mitogen-activated protein kinase 10 isoform X5 [K04440; EC 2.7.11.24]
* MAPK8 (104368953): mitogen-activated protein kinase 8 isoform X1 [K04440; EC 2.7.11.24]
* STK4 (104360658): serine/threonine-protein kinase 4 isoform X1 [K04411]
* IGF1 (104357403): insulin-like growth factor I [K05459]
* IGF1R (104359828): insulin-like growth factor 1 receptor isoform X1 [K05087; EC 2.7.10.1]
* INS (104368806): LOW QUALITY PROTEIN: insulin [K04526]
* 104364445: insulin receptor [K04527; EC 2.7.10.1]
* 116965112: LOW QUALITY PROTEIN: insulin receptor-like [K04527; EC 2.7.10.1]
* IRS1 (116964778): insulin receptor substrate 1 [K16172]
* IRS4 (104369142): insulin receptor substrate 4 [K07187]
* IRS2 (116962659): insulin receptor substrate 2 isoform X1 [K07187]
* PIK3CD (104363242): phosphatidylinositol 4,5-bisphosphate 3-kinase catalytic subunit delta isoform isoform X1 [K00922; EC 2.7.1.153]
* PIK3CB (104365341): phosphatidylinositol 4,5-bisphosphate 3-kinase catalytic subunit beta isoform isoform X1 [K00922; EC 2.7.1.153]
* PIK3CA (104366230): phosphatidylinositol 4,5-bisphosphate 3-kinase catalytic subunit alpha isoform [K00922; EC 2.7.1.153]
* PIK3R1 (104363088): phosphatidylinositol 3-kinase regulatory subunit alpha isoform X2 [K02649]
* PIK3R2 (104365196): phosphatidylinositol 3-kinase regulatory subunit beta isoform X1 [K02649]
* 104366887: phosphatidylinositol 3-kinase regulatory subunit gamma isoform X2 [K02649]
* PDPK1 (104358545): 3-phosphoinositide-dependent protein kinase 1 isoform X3 [K06276; EC 2.7.11.1]
* CHUK (104364060): inhibitor of nuclear factor kappa-B kinase subunit alpha isoform X1 [K04467; EC 2.7.11.10]
* IKBKB (104360558): inhibitor of nuclear factor kappa-B kinase subunit beta [K07209; EC 2.7.11.10]
* PTEN (104357314): phosphatidylinositol 3,4,5-trisphosphate 3-phosphatase and dual-specificity protein phosphatase PTEN [K01110; EC 3.1.3.16, 3.1.3.48, 3.1.3.67]
* AKT2 (104357493): RAC-beta serine/threonine-protein kinase isoform X1 [K04456; EC 2.7.11.1]
* AKT3 (104361022): RAC-gamma serine/threonine-protein kinase isoform X1 [K04456; EC 2.7.11.1]
* AKT1 (104367009): RAC-alpha serine/threonine-protein kinase [K04456; EC 2.7.11.1]
* SGK1 (104356280): serine/threonine-protein kinase Sgk1 isoform X1 [K13302; EC 2.7.11.1]
* SGK2 (104356103): serine/threonine-protein kinase Sgk2 isoform X1 [K13303; EC 2.7.11.1]
* 104366729: serine/threonine-protein kinase Sgk3 isoform X1 [K13304; EC 2.7.11.1]
* FOXO1 (104362420): forkhead box protein O1 [K07201]
* FOXO3 (104365402): forkhead box protein O3 isoform X1 [K09408]
* FOXO4 (104367450): forkhead box protein O4 [K12358]
* FOXO6 (116960343): forkhead box protein O6 [K17847]
* GRM1 (104361564): metabotropic glutamate receptor 1 isoform X1 [K04603]
* HOMER2 (104357453): homer protein homolog 2 [K15010]
* 104357554: semaphorin-4E [K15010]
* HOMER3 (104364554): homer protein homolog 3 [K15010]
* HOMER1 (104367181): homer protein homolog 1 [K15010]
* 116965781: arf-GAP with GTPase, ANK repeat and PH domain-containing protein 2-like isoform X1 [K17848]
* 122153807: arf-GAP with GTPase, ANK repeat and PH domain-containing protein 2-like isoform X1 [K17848]
* CSNK1E (104369369): casein kinase I [K08960; EC 2.7.11.1]
* IL6 (104367691): interleukin-6 [K05405]
* IL10 (104369339): interleukin-10 [K05443]
* STAT3 (104360535): signal transducer and activator of transcription 3 isoform X1 [K04692]
* EGF (104364351): pro-epidermal growth factor isoform X1 [K04357]
* EGFR (104366457): epidermal growth factor receptor isoform X3 [K04361; EC 2.7.10.1]
* GRB2 (104358937): growth factor receptor-bound protein 2 [K04364]
* SOS2 (104357305): son of sevenless homolog 2 [K03099]
* SOS1 (104359645): son of sevenless homolog 1 isoform X2 [K03099]
* HRAS (104365067): GTPase HRas [K02833]
* KRAS (104360689): GTPase KRas [K07827]
* NRAS (104364594): GTPase NRas [K07828]
* BRAF (104357409): serine/threonine-protein kinase B-raf isoform X1 [K04365; EC 2.7.11.1]
* RAF1 (104365731): RAF proto-oncogene serine/threonine-protein kinase isoform X1 [K04366; EC 2.7.11.1]
* MAP2K1 (104368504): dual specificity mitogen-activated protein kinase kinase 1 [K04368; EC 2.7.12.2]
* MAP2K2 (104361599): dual specificity mitogen-activated protein kinase kinase 2 [K04369; EC 2.7.12.2]
* MAPK1 (104369247): mitogen-activated protein kinase 1 [K04371; EC 2.7.11.24]
* MAPK13 (104361916): mitogen-activated protein kinase 13 [K04441; EC 2.7.11.24]
* MAPK11 (104363966): mitogen-activated protein kinase 11 isoform X1 [K04441; EC 2.7.11.24]
* MAPK14 (104367240): mitogen-activated protein kinase 14 isoform X1 [K04441; EC 2.7.11.24]
* MAPK12 (104367347): mitogen-activated protein kinase 12 isoform X2 [K04441; EC 2.7.11.24]
* CDK2 (116959834): cyclin-dependent kinase 2 isoform X1 [K02206; EC 2.7.11.22]
* FOXG1 (104369257): forkhead box protein G1 [K09385]
* CCNB1 (104363127): G2/mitotic-specific cyclin-B1 [K05868]
* CCNB2 (104357568): G2/mitotic-specific cyclin-B2 [K21770]
* CCNB3 (104363217): G2/mitotic-specific cyclin-B3 [K21771]
* CCND1 (104362598): G1/S-specific cyclin-D1 [K04503]
* CCND2 (104363998): G1/S-specific cyclin-D2 [K10151]
* CCNG2 (104360747): cyclin-G2 [K10146]
* 122152903: cyclin-dependent kinase 4 inhibitor B-like [K04685]
* 122152904: cyclin-dependent kinase 4 inhibitor B-like [K04685]
* CDKN1A (104367221): cyclin-dependent kinase inhibitor 1 [K06625]
* CDKN1B (116962100): cyclin-dependent kinase inhibitor 1B [K06624]
* RBL2 (104362259): retinoblastoma-like protein 2 [K16332]
* 104367254: serine/threonine-protein kinase PLK1 [K06631; EC 2.7.11.21]
* 122153983: serine/threonine-protein kinase PLK1-like [K06631; EC 2.7.11.21]
* PLK2 (104355624): serine/threonine-protein kinase PLK2 [K08861; EC 2.7.11.21]
* PLK3 (104369409): serine/threonine-protein kinase PLK3 [K08862; EC 2.7.11.21]
* PLK4 (104369483): LOW QUALITY PROTEIN: serine/threonine-protein kinase PLK4 [K08863; EC 2.7.11.21]
* GADD45G (104357143): growth arrest and DNA damage-inducible protein GADD45 gamma [K04402]
* GADD45B (116963232): growth arrest and DNA damage-inducible protein GADD45 beta [K04402]
* GADD45A (122152452): growth arrest and DNA damage-inducible protein GADD45 alpha isoform X1 [K04402]
* FASLG (104363277): tumor necrosis factor ligand superfamily member 6 [K04389]
* BCL2L11 (122153176): bcl-2-like protein 11 isoform X1 [K16341]
* TNFSF10 (104365368): LOW QUALITY PROTEIN: tumor necrosis factor ligand superfamily member 10 [K04721]
* BCL6 (104366406): B-cell lymphoma 6 protein [K15618]
* BNIP3 (104362287): BCL2/adenovirus E1B 19 kDa protein-interacting protein 3 [K15464]
* ATG12 (116963627): ubiquitin-like protein ATG12 [K08336]
* GABARAPL2 (104357379): gamma-aminobutyric acid receptor-associated protein-like 2 [K08341]
* GABARAPL1 (104363715): gamma-aminobutyric acid receptor-associated protein-like 1 [K08341]
* CAT (104363211): catalase [K03781; EC 1.11.1.6]
* SOD2 (104356323): superoxide dismutase [Mn], mitochondrial isoform X1 [K04564; EC 1.15.1.1]
* ATM (104361507): serine-protein kinase ATM isoform X1 [K04728; EC 2.7.11.1]
* PCK1 (104357874): phosphoenolpyruvate carboxykinase, cytosolic [GTP] [K01596; EC 4.1.1.32]
* G6PC1 (104365234): glucose-6-phosphatase catalytic subunit 1 [K01084; EC 3.1.3.9]
* G6PC2 (104366573): glucose-6-phosphatase 2 isoform X1 [K01084; EC 3.1.3.9]
* 122152839: glucose-6-phosphatase catalytic subunit 1-like [K01084; EC 3.1.3.9]
* IL7R (104360483): interleukin-7 receptor subunit alpha [K05072]
* KLF2 (104362381): Krueppel-like factor 2 [K17845]
* S1PR1 (104360298): sphingosine 1-phosphate receptor 1 [K04288]
* S1PR4 (104358518): sphingosine 1-phosphate receptor 4 [K04293]
* RAG1 (104355454): V(D)J recombination-activating protein 1 [K10628; EC 2.3.2.27]
* RAG2 (104355617): V(D)J recombination-activating protein 2 [K10988]
* FBXO32 (104356262): F-box only protein 32 [K10305]
* FBXO25 (104363981): F-box only protein 25 isoform X3 [K10305]

This pathway is FoxO signaling pathway - Tyto alba (Barn owl).
KEGG pathway tala04068
Class: Environmental Information Processing > Signal transduction
